Organism: Gomphillus americanus. Proteins placed by automatic annotation (unreviewed entries).

Member: triose-phosphate isomerase (EC 5.3.1.1). Genes: TPI1 (GOMPHAMPRED_004015, A0A8H3FLE7), GOMPHAMPRED_003733 (A0A8H3IST0)
  D-glyceraldehyde 3-phosphate = dihydroxyacetone phosphate [RHEA:18585]
Member: phosphoenolpyruvate carboxykinase (ATP) (EC 4.1.1.49). Genes: GOMPHAMPRED_000080 (A0A8H3EAT5)
  oxaloacetate + ATP = phosphoenolpyruvate + ADP + CO2 [RHEA:18617]
Member: pyruvate carboxylase (EC 6.4.1.1). Genes: GOMPHAMPRED_001754 (A0A8H3IFY5)
  hydrogencarbonate + pyruvate + ATP = oxaloacetate + ADP + phosphate + H(+) [RHEA:20844]

Pathway: gluconeogenesis (carbohydrate biosynthesis) in Gomphillus americanus.
